Organism: Lupinus albus
Source: MapMan bin assignment (PLAZA 5.0)

Genes assigned to this bin (2):
- Lalb_Chr01g0001261
- Lalb_Chr01g0001271

MapMan bin: Solute transport > channels > MIP family > X-intrinsic protein (XIP)
Identifier: 24.3.1.5
Parent bin: Solute transport > channels > MIP family
